Chromatin organisation > DNA methylation > RNA-independent DNA methylation > BRAT1-BRP1 anti-silencing regulator complex
Physcomitrium patens, MapMan bin assignment (MapMan store resource 542)

Identifier: 12.5.2.6
Parent bin: Chromatin organisation > DNA methylation > RNA-independent DNA methylation
Child terms with annotated genes: Chromatin organisation > DNA methylation > RNA-independent DNA methylation > BRAT1-BRP1 anti-silencing regulator complex > component BRAT1 (2); Chromatin organisation > DNA methylation > RNA-independent DNA methylation > BRAT1-BRP1 anti-silencing regulator complex > component BRP1 (1)

Chromatin organisation > DNA methylation > RNA-independent DNA methylation > BRAT1-BRP1 anti-silencing regulator complex > component BRAT1 (2):
pp3c20_16710v3.1, pp3c23_2940v3.1

Chromatin organisation > DNA methylation > RNA-independent DNA methylation > BRAT1-BRP1 anti-silencing regulator complex > component BRP1 (1):
pp3c8_5410v3.1
